A KEGG organism pathway
Organism: Vigna angularis (adzuki bean) (Eukaryotes > Plants > Eudicots > Pea family)
Genes are placed on KEGG's reference pathway by orthology. The organism may not use every step.

Genes
  108331680: N-glycosylase/DNA lyase OGG1 isoform X1 [K03660; EC 3.2.2.-, 4.2.99.18]
  108332384: endonuclease III homolog 1, chloroplastic-like isoform X3 [K10773; EC 3.2.2.-, 4.2.99.18]
  108335426: putative DNA glycosylase At3g47830 isoform X1 [K10773; EC 3.2.2.-, 4.2.99.18]
  108339742: endonuclease III homolog 1, chloroplastic [K10773; EC 3.2.2.-, 4.2.99.18]
  108339480: uracil-DNA glycosylase, mitochondrial [K03648; EC 3.2.2.27]
  108322583: adenine DNA glycosylase [K03575; EC 3.2.2.31]
  108329018: DNA-3-methyladenine glycosylase isoform X1 [K03652; EC 3.2.2.21]
  108339615: polynucleotide 3'-phosphatase ZDP isoform X1 [K08073; EC 3.1.3.32, 2.7.1.78]
  108319941: tyrosyl-DNA phosphodiesterase 1 isoform X1 [K10862; EC 3.1.4.-]
  108344363: DNA polymerase lambda isoform X1 [K03512; EC 2.7.7.7, 4.2.99.-]
  108347986: poly [ADP-ribose] polymerase 1 [K24070; EC 2.4.2.30]
  108346138: poly [ADP-ribose] polymerase 2 [K28005; EC 2.4.2.30]
  108340446: protein ADP-ribosyltransferase PARP3 [K10798; EC 2.4.2.-]
  108320899: poly(ADP-ribose) glycohydrolase 1 [K07759; EC 3.2.1.143]
  108346640: transcription factor bHLH140 [K10863; EC 3.6.1.70, 3.6.1.71, 3.6.1.72]
  108332337: DNA-repair protein XRCC1 isoform X2 [K10803]
  108332177: DNA polymerase delta catalytic subunit [K02327; EC 2.7.7.7]
  108323467: DNA polymerase delta small subunit [K02328]
  108321023: uncharacterized protein LOC108321023 isoform X1 [K03505]
  108340273: DNA polymerase epsilon catalytic subunit A [K02324; EC 2.7.7.7]
  108343897: DNA polymerase epsilon subunit B isoform X1 [K02325; EC 2.7.7.7]
  108339947: DNA polymerase II subunit B4 [K02326; EC 2.7.7.7]
  108337715: proliferating cell nuclear antigen [K04802]
  108341971: proliferating cell nuclear antigen [K04802]
  108340513: replication factor C subunit 1 isoform X1 [K10754]
  108330850: replication factor C subunit 2 [K10755]
  108333860: replication factor C subunit 2 [K10755]
  108330811: replication factor C subunit 3 [K10756]
  108331274: replication factor C subunit 3 [K10756]
  108334805: uncharacterized protein LOC108334805 [K10756]
  108335769: replication factor C subunit 3 [K10756]
  108343886: replication factor C subunit 3 [K10756]
  108324243: flap endonuclease 1 [K04799; EC 3.1.-.-]
  108340660: DNA ligase 1 [K10747; EC 6.5.1.1, 6.5.1.6, 6.5.1.7]
  108332500: formamidopyrimidine-DNA glycosylase isoform X1 [K10563; EC 3.2.2.23, 4.2.99.18]
  108343170: DNA-3-methyladenine glycosylase 1 [K01247; EC 3.2.2.21]
  108320587: uncharacterized protein LOC108320587 [K01246; EC 3.2.2.20]
  108332284: uncharacterized protein LOC108332284 [K01246; EC 3.2.2.20]
  108334921: uncharacterized protein LOC108334921 [K01246; EC 3.2.2.20]
  108335396: uncharacterized protein LOC108335396 [K01246; EC 3.2.2.20]
  108339035: uncharacterized protein LOC108339035 [K01246; EC 3.2.2.20]
  108342212: uncharacterized protein LOC108342212 [K01246; EC 3.2.2.20]
  108345657: uncharacterized protein LOC108345657 [K01246; EC 3.2.2.20]
  108324282: DNA-(apurinic or apyrimidinic site) endonuclease, chloroplastic isoform X1 [K01142; EC 3.1.11.2]
  108338257: DNA polymerase I A, chloroplastic/mitochondrial isoform X2 [K02335; EC 2.7.7.7]
  108343038: DNA polymerase I A, chloroplastic/mitochondrial isoform X1 [K02335; EC 2.7.7.7]

The pathway described above: Base excision repair - Vigna angularis (adzuki bean)
KEGG pathway var03410
Class: Genetic Information Processing > Replication and repair
